Lipoate biosynthesis in Paucibacter KCTC 42545

Genome GCF_001477625.1 (Betaproteobacteria); 2 of 3 orthologous groups present.

- LipA, Lipoate synthase (COG0320; EC 2.8.1.8): AT984_RS22120 (WP_058721952.1, 335 aa)
- LipB, Lipoate-protein ligase B (COG0321; EC 2.3.1.181): AT984_RS22115 (WP_058721951.1, 223 aa)
Not found in this genome: LplA (COG0095)
